Organism: Roseinatronobacter thiooxidans. Proteins placed by automatic annotation (unreviewed entries).

Sub-pathway: 3-deoxy-D-manno-octulosonate from D-ribulose 5-phosphate
Step 2 of 3: 3-deoxy-8-phosphooctulonate synthase (EC 2.5.1.55). Genes: kdsA (LY56_01632, A0A2W7QAA5)
  D-arabinose 5-phosphate + phosphoenolpyruvate + H2O = 3-deoxy-alpha-D-manno-2-octulosonate-8-phosphate + phosphate [RHEA:14053]

Pathway: 3-deoxy-D-manno-octulosonate biosynthesis (carbohydrate biosynthesis) in Roseinatronobacter thiooxidans.
